Clusters of the STRING functional association network
Organism: Cucumis sativus

Short-chain dehydrogenase/reductase SDR: Csa_7G238970, Csa_7G414470, Csa_7G414500, Csa_5G002580, Csa_5G072680, Csa_5G184270, Csa_4G429290, Csa_4G427280, Csa_3G733970, Csa_3G180200, Csa_3G778250, Csa_3G778290, Csa_3G824880, Csa_3G778300, Csa_1G051660, Csa_1G168890, Csa_1G044880, Csa_1G051650, Csa_1G030620, Csa_1G570200, Csa_1G570190
Mixed, incl. Enoyl-(Acyl carrier protein) reductase, and Tropinone reductase: Csa_7G414500, Csa_5G002580, Csa_5G184270, Csa_4G429290, Csa_4G427280, Csa_3G733970, Csa_3G180200, Csa_3G778250, Csa_3G824880, Csa_3G778300, Csa_1G051660, Csa_1G168890, Csa_1G030620
Mixed, incl. Fructose metabolism, and Enoyl-(Acyl carrier protein) reductase: Csa_7G414500, Csa_5G002580, Csa_4G429290, Csa_3G180200, Csa_1G051660, Csa_1G168890, Csa_1G030620
Tropinone reductase, and Enoyl-(Acyl carrier protein) reductase: Csa_5G184270, Csa_4G427280, Csa_3G733970, Csa_3G778250, Csa_3G824880, Csa_3G778300
Biotin metabolism, and Acyl-ATP thioesterase: Csa_6G169290, Csa_5G160250, Csa_4G286380, Csa_4G029990, Csa_4G192180, Csa_2G005370, Csa_3G843810, Csa_3G843800, Csa_2G350440, Csa_1G051630, Csa_1G077240, Csa_1G533500, Csa_1G397120, Csa_1G597750, Csa_1G605670, Csa_1G447400
3-oxoacyl-[acyl-carrier-protein] synthase activity, and MaoC like domain: Csa_5G160250, Csa_4G029990, Csa_2G350440, Csa_1G533500, Csa_1G597750, Csa_1G447400
Acyl-ATP thioesterase, and Enoyl-[acyl-carrier-protein] reductase (NADH): Csa_6G169290, Csa_2G005370, Csa_1G051630, Csa_1G397120, Csa_1G605670
Mitochondrial small ribosomal subunit, and Ribosomal protein S14, conserved site: Csa_6G085130, Csa_4G006260, Csa_2G431220, Csa_1G024260, Csa_2G386130, Csa_1G533720
Pyridoxal-dependent decarboxylase conserved domain, and Quinone oxidoreductase/zeta-crystallin, conserved site: Csa_7G447030, Csa_6G057160, Csa_6G490250, Csa_3G207920, Csa_1G537330
Aldehyde catabolic process, and Isoquinoline alkaloid biosynthesis: Csa_7G235250, Csa_7G322060, Csa_7G446950, Csa_7G321550, Csa_7G320050, Csa_6G087920, Csa_6G361250, Csa_6G403060, Csa_6G423470, Csa_6G361260, Csa_6G361240, Csa_6G423980, Csa_6G507040, Csa_6G423480, Csa_6G513680, Csa_5G410710, Csa_5G158580, Csa_5G223120, Csa_4G001570, Csa_4G337910, Csa_4G312260, Csa_4G009870, Csa_4G062920, Csa_4G043870, Csa_3G076020, Csa_4G312240, Csa_3G076000, Csa_4G337870, Csa_4G337920, Csa_3G734120, Csa_2G002540, Csa_2G369090, Csa_1G004100, Csa_1G062880, Csa_1G073090, Csa_1G108810, Csa_1G073640, Csa_1G524730, SECAD1
Mixed, incl. Methylglyoxal catabolic process to lactate, and Copper amine oxidase: Csa_7G235250, Csa_7G446950, Csa_6G423470, Csa_6G423980, Csa_6G507040, Csa_6G423480, Csa_6G513680, Csa_5G158580, Csa_5G223120, Csa_4G001570, Csa_4G009870, Csa_4G062920, Csa_4G043870, Csa_3G076020, Csa_3G076000, Csa_3G734120, Csa_2G002540, Csa_1G004100, Csa_1G062880, Csa_1G073090, Csa_1G108810, Csa_1G073640
Copper amine oxidase, and Polyphenol oxidase, C-terminal: Csa_7G235250, Csa_6G423470, Csa_6G423980, Csa_6G423480, Csa_5G158580, Csa_4G062920, Csa_4G043870, Csa_1G004100, Csa_1G073090, Csa_1G073640
Copper amine oxidase, and Spermidine catabolic process: Csa_7G235250, Csa_6G423980, Csa_5G158580, Csa_4G062920, Csa_4G043870
Copper amine oxidase, and Polyphenol oxidase, C-terminal: Csa_6G423470, Csa_6G423480, Csa_1G004100, Csa_1G073090, Csa_1G073640
Methylglyoxal catabolic process to lactate: Csa_5G223120, Csa_4G001570, Csa_4G009870, Csa_2G002540, Csa_1G108810
Ethanol oxidation, and CENP-V/GFA domain: Csa_7G322060, Csa_7G321550, Csa_7G320050, Csa_6G087920, Csa_6G361250, Csa_6G403060, Csa_6G361260, Csa_6G361240, Csa_5G410710, Csa_4G337910, Csa_4G312260, Csa_4G312240, Csa_4G337870, Csa_4G337920, Csa_2G369090, SECAD1
Ethanol oxidation, and CENP-V/GFA domain: Csa_7G322060, Csa_7G321550, Csa_7G320050, Csa_6G087920, Csa_6G361250, Csa_6G403060, Csa_6G361240, Csa_5G410710, Csa_4G337910, Csa_4G337870, Csa_4G337920
Formaldehyde catabolic process: Csa_6G087920, Csa_6G361250, Csa_6G403060, Csa_6G361240, Csa_4G337870
Mixed, incl. Nucleobase metabolic process, and Nucleobase cation symporter 2 family: Csa_7G065130, Csa_7G448070, Csa_7G414410, Csa_7G132890, Csa_6G014490, Csa_6G023390, Csa_6G430660, Csa_6G301040, Csa_6G157080, Csa_6G187990, Csa_6G507360, Csa_6G405890, Csa_5G456730, Csa_5G352620, Csa_5G613510, Csa_5G523030, Csa_5G352610, NRT2.3, Csa_4G016390, Csa_5G603280, NR1, Csa_4G643090, Csa_4G638470, Csa_3G127080, Csa_3G114490, Csa_3G177920, Csa_3G122330, NIR, Csa_3G073830, Csa_3G611380, Csa_3G133960, Csa_3G142980, Csa_3G746620, Csa_3G824970, Csa_3G840370, Csa_2G079120, Csa_2G079100, Csa_2G379950, Csa_1G005640, Csa_1G002730, NRT2.2, Csa_2G379960, Csa_1G042970, Csa_1G073760, Csa_1G470390, Csa_1G496300, Csa_1G056970, NRT2, Csa_1G571860, Csa_1G613540, NAR2, NR2, NR3, NiTR1
Mixed, incl. Nucleobase cation symporter 2 family, and Nucleobase catabolic process: Csa_7G065130, Csa_7G132890, Csa_6G014490, Csa_6G023390, Csa_6G430660, Csa_6G157080, Csa_5G456730, Csa_5G352620, Csa_5G613510, Csa_5G523030, Csa_5G352610, Csa_4G016390, Csa_5G603280, Csa_4G643090, Csa_4G638470, Csa_3G127080, Csa_3G114490, Csa_3G122330, Csa_3G073830, Csa_3G142980, Csa_3G746620, Csa_3G824970, Csa_3G840370, Csa_1G005640, Csa_1G002730, Csa_1G042970, Csa_1G073760, Csa_1G470390, Csa_1G056970, Csa_1G571860, Csa_1G613540
Mitochondrial small ribosomal subunit: Csa_6G185270, Csa_6G310480, Csa_5G141060, Rps12, Csa_2G431210
Mixed, incl. Nucleobase catabolic process, and De novo UMP biosynthetic process: Csa_7G065130, Csa_7G132890, Csa_6G023390, Csa_6G430660, Csa_6G157080, Csa_5G456730, Csa_5G352620, Csa_5G613510, Csa_5G523030, Csa_5G352610, Csa_4G016390, Csa_5G603280, Csa_4G643090, Csa_3G127080, Csa_3G114490, Csa_3G073830, Csa_3G142980, Csa_3G824970, Csa_3G840370, Csa_1G005640, Csa_1G042970, Csa_1G073760, Csa_1G056970, Csa_1G571860, Csa_1G613540
Mixed, incl. De novo UMP biosynthetic process, and Sucrase/ferredoxin-like: Csa_7G065130, Csa_7G132890, Csa_6G023390, Csa_6G430660, Csa_6G157080, Csa_5G456730, Csa_5G352620, Csa_5G523030, Csa_5G352610, Csa_4G016390, Csa_5G603280, Csa_4G643090, Csa_3G114490, Csa_3G824970, Csa_3G840370, Csa_1G042970, Csa_1G571860
Mixed, incl. Pyrimidine biosynthesis, and Uracil catabolic process: Csa_7G065130, Csa_7G132890, Csa_6G023390, Csa_6G430660, Csa_5G456730, Csa_5G352620, Csa_5G352610, Csa_4G016390, Csa_3G824970, Csa_3G840370, Csa_1G042970, Csa_1G571860
Pyrimidine biosynthesis, and Protein transport protein Got1: Csa_6G023390, Csa_5G456730, Csa_5G352620, Csa_5G352610, Csa_3G824970, Csa_1G571860
Allantoin metabolic process, and Caffeine metabolism: Csa_5G613510, Csa_3G127080, Csa_3G073830, Csa_3G142980, Csa_1G073760, Csa_1G056970, Csa_1G613540
Mixed, incl. Ammonium transporter, and Nitrate assimilation: Csa_7G414410, Csa_6G301040, Csa_6G507360, Csa_6G405890, NRT2.3, NR1, NIR, Csa_3G611380, Csa_3G133960, Csa_2G079120, Csa_2G079100, Csa_2G379950, NRT2.2, Csa_2G379960, Csa_1G496300, NRT2, NAR2, NR2, NR3, NiTR1
Nitrate assimilation, and Nitrate transporter: Csa_6G507360, NRT2.3, NR1, NIR, Csa_2G079100, NRT2.2, NRT2, NAR2, NR2, NR3, NiTR1
Nitrate reductase NADH dependent, and Nitrite reductase activity: NR1, NIR, NRT2, NR2, NR3
Chitinase-like, and Ammonium homeostasis: Csa_6G301040, Csa_6G405890, Csa_3G133960, Csa_2G079120, Csa_1G496300
Cytochrome b5, heme-binding site, and Oxidoreductase FAD/NAD(P)-binding: Csa_7G075010, Csa_7G446900, Csa_6G107940, Csa_6G366540, Csa_5G139160, SUT2, Csa_4G056760, Csa_4G269170, Csa_4G638480, Csa_4G416480, Csa_3G119260, Csa_3G131950, Csa_3G627730, Csa_2G006110, Csa_3G816050, Csa_2G138200, Csa_2G059720, Csa1G423150, fad7
Oxidoreductase FAD-binding domain, and Cytochrome b5, heme-binding site: Csa_7G075010, Csa_6G366540, Csa_5G139160, Csa_4G269170, Csa_4G416480, Csa_3G119260, Csa_3G131950, Csa_2G006110, Csa_3G816050, Csa_2G138200, fad7
Oxidoreductase FAD-binding domain, and Cytochrome b5, heme-binding site: Csa_6G366540, Csa_4G269170, Csa_4G416480, Csa_3G119260, Csa_3G816050
Mixed, incl. Riboflavin metabolic process, and Nicotinate and nicotinamide metabolism: Csa_7G111310, Csa_7G048080, Csa_7G351870, Csa_7G061730, Csa_7G338120, Csa_6G128010, Csa_6G128550, Csa_6G029440, Csa_6G003430, Csa_6G381800, Csa_6G206350, Csa_6G366300, Csa_6G452060, Csa_6G399760, Csa_5G128280, Csa_6G409330, Csa_5G149340, Csa_5G149860, Csa_5G190480, Csa_5G608210, Csa_5G630860, Csa_4G026280, Csa_4G001520, Csa_4G083530, Csa_5G601510, Csa_4G111580, Csa_4G111590, Csa_4G048030, Csa_4G627100, Csa_4G626100, Csa_3G153200, Csa_3G354540, Csa_3G048690, Csa_3G223300, Csa_3G625640, Csa_3G455650, Csa_3G734170, Csa_3G455640, Csa_2G006060, Csa_3G823100, Csa_2G074110, Csa_2G279170, Csa_2G336650, Csa_1G002720, Csa_1G050090, Csa_1G046095, Csa_1G071920, Csa_1G597180, Csa_1G655920, Csa_1G615160, Csa_1G655950
Riboflavin metabolic process, and Cellular modified amino acid biosynthetic process: Csa_7G048080, Csa_7G351870, Csa_7G061730, Csa_7G338120, Csa_6G128010, Csa_6G128550, Csa_6G029440, Csa_6G003430, Csa_6G206350, Csa_6G366300, Csa_6G399760, Csa_6G409330, Csa_5G149860, Csa_5G190480, Csa_5G608210, Csa_5G630860, Csa_4G026280, Csa_4G001520, Csa_5G601510, Csa_4G111580, Csa_4G111590, Csa_4G048030, Csa_4G627100, Csa_4G626100, Csa_3G153200, Csa_3G354540, Csa_3G223300, Csa_3G625640, Csa_3G455650, Csa_3G455640, Csa_3G823100, Csa_2G074110, Csa_1G002720, Csa_1G050090, Csa_1G046095, Csa_1G071920, Csa_1G597180, Csa_1G655920, Csa_1G655950
Riboflavin metabolic process, and Folic acid-containing compound biosynthetic process: Csa_7G048080, Csa_7G351870, Csa_6G128010, Csa_6G128550, Csa_6G029440, Csa_6G003430, Csa_6G206350, Csa_6G366300, Csa_5G190480, Csa_5G608210, Csa_5G630860, Csa_4G026280, Csa_4G111580, Csa_4G111590, Csa_4G048030, Csa_4G627100, Csa_4G626100, Csa_3G354540, Csa_3G823100, Csa_2G074110, Csa_1G071920, Csa_1G597180, Csa_1G655920, Csa_1G655950
Riboflavin metabolic process: Csa_7G048080, Csa_6G128010, Csa_6G128550, Csa_6G029440, Csa_6G003430, Csa_6G366300, Csa_4G111580, Csa_4G111590, Csa_1G071920, Csa_1G655920, Csa_1G655950
GTP cyclohydrolase II, and Riboflavin biosynthesis protein RibD: Csa_6G029440, Csa_6G003430, Csa_4G111580, Csa_4G111590, Csa_1G655920, Csa_1G655950
Folic acid-containing compound biosynthetic process, and Gamma-glutamyl-peptidase activity: Csa_7G351870, Csa_6G206350, Csa_5G190480, Csa_5G608210, Csa_5G630860, Csa_4G026280, Csa_4G627100, Csa_4G626100, Csa_3G354540, Csa_3G823100, Csa_1G597180
GTP cyclohydrolase I, C-terminal/NADPH-dependent 7-cyano-7-deazaguanine reductase, and Dihydropteroate synthase-like: Csa_7G351870, Csa_5G190480, Csa_4G026280, Csa_3G354540, Csa_1G597180
